# Fructose and mannose metabolism - Caldichromatium japonicum
KEGG pathway cjap00051
Organism: Caldichromatium japonicum (Prokaryotes > Bacteria > other Gammaproteobacteria > Caldichromatium)
The steps and any description are KEGG's general ones. This genome's genes are matched to them by orthology.
Class: Metabolism > Carbohydrate metabolism

## GDP-Man biosynthesis, Fru-6P => GDP-Man (module M01000, complete in this genome)
1. D-Fructose 6-phosphate <=> D-Mannose 6-phosphate. D-Mannose 6-phosphate <=> D-Fructose 6-phosphate (R00772, EC 5.3.1.8). Catalysed by mannose-1-phosphate guanylyltransferase / mannose-6-phosphate isomerase: GWK36_05680.
2. D-Mannose 6-phosphate <=> D-Mannose 1-phosphate (R01818, EC 5.4.2.8). Catalysed by phosphomannomutase: GWK36_07570.
3. D-Mannose 1-phosphate => GDP-mannose. GTP + D-Mannose 1-phosphate <=> Diphosphate + GDP-mannose (R00885, EC 2.7.7.13). Catalysed by mannose-1-phosphate guanylyltransferase / mannose-6-phosphate isomerase: GWK36_05680.

## GDP-L-Fuc biosynthesis, GDP-Man => GDP-L-Fuc (module M01016, complete in this genome)
1. GDP-mannose => GDP-4-dehydro-6-deoxy-D-mannose. GDP-mannose <=> GDP-4-dehydro-6-deoxy-D-mannose + H2O (R00888, EC 4.2.1.47). Catalysed by GDPmannose 4,6-dehydratase: GWK36_00885, gmd (GWK36_00890).
2. GDP-4-dehydro-6-deoxy-D-mannose => GDP-L-fucose. GDP-L-fucose + NADP+ <=> GDP-4-dehydro-6-deoxy-D-mannose + NADPH + H+ (R05692, EC 1.1.1.271). Catalysed by GDP-L-fucose synthase: GWK36_00595.

## Further reactions
D-Fructose => D-Fructose 6-phosphate. ATP + D-Fructose <=> ADP + D-Fructose 6-phosphate (R00760, EC 2.7.1.4). Catalysed by fructokinase: GWK36_12300.
D-Fructose 6-phosphate => D-Fructose 1,6-bisphosphate. ATP + D-Fructose 6-phosphate <=> ADP + D-Fructose 1,6-bisphosphate (R00756, EC 2.7.1.11). Catalysed by ATP-dependent phosphofructokinase / diphosphate-dependent phosphofructokinase: GWK36_01435.
D-Fructose 1,6-bisphosphate => D-Fructose 6-phosphate. D-Fructose 1,6-bisphosphate + H2O <=> D-Fructose 6-phosphate + Orthophosphate (R00762, EC 3.1.3.11). Catalysed by fructose-1,6-bisphosphatase I: GWK36_07160.
D-Fructose 6-phosphate <=> D-Fructose 1,6-bisphosphate. Diphosphate + D-Fructose 6-phosphate <=> Orthophosphate + D-Fructose 1,6-bisphosphate (R00764, EC 2.7.1.90). Catalysed by ATP-dependent phosphofructokinase / diphosphate-dependent phosphofructokinase: GWK36_01435.
D-Fructose 1,6-bisphosphate <=> D-Glyceraldehyde 3-phosphate. D-Fructose 1,6-bisphosphate <=> Glycerone phosphate + D-Glyceraldehyde 3-phosphate (R01068, EC 4.1.2.13). Catalysed by fructose-bisphosphate aldolase, class II: GWK36_00420, GWK36_07565.
D-Glyceraldehyde 3-phosphate <=> Glycerone phosphate (R01015, EC 5.3.1.1). Catalysed by triosephosphate isomerase (TIM): GWK36_03200.
D-Fructose 1-phosphate <=> Glycerone phosphate + D-Glyceraldehyde (R02568, EC 4.1.2.13). Catalysed by fructose-bisphosphate aldolase, class II: GWK36_00420, GWK36_07565.
D-Mannose => D-Mannose 6-phosphate. Protein N(pi)-phospho-L-histidine + D-Mannose <=> Protein histidine + D-Mannose 6-phosphate (R02630, EC 2.7.1.191). Catalysed by mannose PTS system EIIA component: GWK36_01785.

## Modules complete in this genome
GDP-L-Fuc biosynthesis, GDP-Man => GDP-L-Fuc (M01016)
GDP-Man biosynthesis, Fru-6P => GDP-Man (M01000)
